# DNA damage response > DNA damage sensing and signalling > DNA damage checkpoint activation > ATR-ATRIP DNA damage sensor complex > kinase co-activator component ATRIP

Organism: Tripterygium wilfordii
Source: MapMan bin assignment (PLAZA 5.0)

Genes assigned to this bin (1):
- TWI60G0968

Identifier: 14.1.3.1.2
Parent bin: DNA damage response > DNA damage sensing and signalling > DNA damage checkpoint activation > ATR-ATRIP DNA damage sensor complex
